Glycogen biosynthesis in Anaerocolumna aminovalerica

Class: Glycan biosynthesis. Proteins placed by automatic annotation (unreviewed entries).

Member: glucose-1-phosphate adenylyltransferase (EC 2.7.7.27). Genes: glgC (SAMN04489757_12620, A0A1I5H644)
  alpha-D-glucose 1-phosphate + ATP + H(+) = ADP-alpha-D-glucose + diphosphate [RHEA:12120]
Member: starch synthase (EC 2.4.1.21). Genes: glgA (SAMN04489757_11164, A0A1I5EXV9)
  [(1->4)-alpha-D-glucosyl](n) + ADP-alpha-D-glucose = [(1->4)-alpha-D-glucosyl](n+1) + ADP + H(+) [RHEA:18189]
Other members. Genes: glgB (SAMN04489757_10454, A0A1I5CWT6)
